Pathway: Inositol phosphate metabolism - Halogeometricum borinquense
KEGG pathway hbo00562
Organism: Halogeometricum borinquense (Prokaryotes > Archaea > Methanobacteriota > Halogeometricum)
Derived from the reference map by orthology, which does not show that the pathway is active here.
Class: Metabolism > Carbohydrate metabolism

## Reactions
* 1D-myo-Inositol 3-phosphate => myo-Inositol. 1D-myo-Inositol 3-phosphate + H2O <=> myo-Inositol + Orthophosphate (R01187, EC 3.1.3.25). Catalysed by myo-inositol-1(or 4)-monophosphatase: Hbor_13690, Hbor_18290, Hbor_21680.
* Inositol 1-phosphate => myo-Inositol. Inositol 1-phosphate + H2O <=> myo-Inositol + Orthophosphate (R01185, EC 3.1.3.25). Catalysed by myo-inositol-1(or 4)-monophosphatase: Hbor_13690, Hbor_18290, Hbor_21680.
* Glycerone phosphate => D-Glyceraldehyde 3-phosphate. D-Glyceraldehyde 3-phosphate <=> Glycerone phosphate (R01015, EC 5.3.1.1). Catalysed by triosephosphate isomerase (TIM): Hbor_19250.
* myo-Inositol 4-phosphate => myo-Inositol. myo-Inositol 4-phosphate + H2O <=> myo-Inositol + Orthophosphate (R01186, EC 3.1.3.25). Catalysed by myo-inositol-1(or 4)-monophosphatase: Hbor_13690, Hbor_18290, Hbor_21680.
* D-Glucose 6-phosphate <=> 1D-myo-Inositol 3-phosphate (R07324, EC 5.5.1.4). Catalysed by myo-inositol-1-phosphate synthase: Hbor_16590.
